(R)-mevalonate biosynthesis in Natronococcus occultus SP4

Class: Metabolic intermediate biosynthesis. Proteins placed by automatic annotation (unreviewed entries).

Sub-pathway: (R)-mevalonate from acetyl-CoA
Step 3 of 3: hydroxymethylglutaryl-CoA reductase (NADPH) (EC 1.1.1.34). Genes: Natoc_0374 (L0JVU7)
  (R)-mevalonate + 2 NADP(+) + CoA = (3S)-3-hydroxy-3-methylglutaryl-CoA + 2 NADPH + 2 H(+) [RHEA:15989]
